Organism: Myroides indicus. Proteins placed by automatic annotation (unreviewed entries).

Member: glycerol-3-phosphate dehydrogenase [NAD(P)(+)] (EC 1.1.1.94); glycerol-3-phosphate dehydrogenase (NAD(+)) (EC 1.1.1.8). Genes: gpsA (C8P70_11442, A0A4R7EW05)
  sn-glycerol 3-phosphate + NAD(+) = dihydroxyacetone phosphate + NADH + H(+) [RHEA:11092]
  sn-glycerol 3-phosphate + NADP(+) = dihydroxyacetone phosphate + NADPH + H(+) [RHEA:11096]

Pathway: glycerophospholipid metabolism (membrane lipid metabolism) in Myroides indicus.
